A KEGG organism pathway
Organism: Candidozyma auris (Eukaryotes > Fungi > Ascomycetes > Pichiomycetes)
Projected from a reference pathway through KEGG orthologs, so not all of it need apply to this organism.

[Genes]
CJI96_0001007: hypothetical_protein [K10752]
CJI96_0001673: hypothetical_protein [K10752]
CJI96_0004786: hypothetical_protein [K10752]
CJI96_0000591: ubiquitin-conjugating_enzyme_E2_4 [K06689; EC 2.3.2.23]
[EC:2.3.2.23]
CJI96_0003410: [Histone H3]-lysine-36 demethylase [K10276; EC 1.14.11.27]
CJI96_0000082: SCF ubiquitin ligase subunit SKP1 [K03094]
CJI96_0002331: ubiquitin-specific protease UBP15 [K11838; EC 3.4.19.12]
CJI96_0000116: casein kinase 2 regulatory subunit CKB1 [K03115]
CJI96_0002942: casein kinase 2 regulatory subunit CKB2 [K03115]
CJI96_0002141: hypothetical_protein [K11805]
CJI96_0000294: hypothetical_protein [K14827]
CJI96_0003545: hypothetical_protein [K14963]
CJI96_0004406: histone_deacetylase_RPD3 [K06067; EC 3.5.1.98]

This pathway is Polycomb repressive complex - Candidozyma auris.
KEGG pathway caur03083
Class: Genetic Information Processing > Chromosome
